MapMan bin: Photosynthesis > photophosphorylation > chlororespiration > NADH dehydrogenase-like (NDH) complex > subcomplex A > component NdhH
Species: Aegilops tauschii
Database: MapMan bin assignment (PLAZA 5.0)
Identifier: 1.1.8.1.2.1
Parent bin: Photosynthesis > photophosphorylation > chlororespiration > NADH dehydrogenase-like (NDH) complex > subcomplex A

Genes assigned to this bin (1):
- AET2Gv20750100
